Organism: Homo sapiens
Evidence: text mining, prediction, high-throughput screens or automatic expansion of pathway diagrams; not curated as such by hand

Text-mined or predicted regulation:
- Transcription factors without a cited paper, each regulates transcription of [this gene product]: CEBPD, CEBPZ, E2F1, HMGN3, KDM5B, MAZ, MXI1, NFYA, NFYB, SIX5, SP1, SP4, SREBF2, THAP1, ZBTB7A, ZEB1, ZHX1 [ReMap, DoRothEA confidence D]; CTCF, EGR1, FOS [PAZAR, DoRothEA confidence D]; E2F4 [ARACNe-GTEx, PAZAR, ReMap, DoRothEA confidence B]; ETS1 [JASPAR, PAZAR, DoRothEA confidence C]; GABPA, TBP [HOCOMOCO, ReMap, DoRothEA confidence C]; RFX5 [ENCODE-proximal, ReMap, DoRothEA confidence D]; YY1 [ENCODE-proximal]

Target: PNKP
Identifier: Q96T60
Protein name: Bifunctional polynucleotide phosphatase/kinase